Pathway: Thiamine metabolism - Comamonas squillarum
KEGG pathway csqu00730
Organism: Comamonas squillarum (Prokaryotes > Bacteria > Betaproteobacteria > Comamonas)
The steps and any description are KEGG's general ones. This genome's genes are matched to them by orthology.
Only part of this genome's gene assignments is listed here.
Class: Metabolism > Metabolism of cofactors and vitamins

Reactions
Aminoimidazole ribotide => 4-Amino-2-methyl-5-(phosphooxymethyl)pyrimidine. Aminoimidazole ribotide + S-Adenosyl-L-methionine <=> 4-Amino-2-methyl-5-(phosphooxymethyl)pyrimidine + 5'-Deoxyadenosine + L-Methionine + Formate + CO (R03472, EC 4.1.99.17). Catalysed by phosphomethylpyrimidine synthase: thiC (N4T19_08845).
Thiamin monophosphate => Thiamin diphosphate. ATP + Thiamin monophosphate <=> ADP + Thiamin diphosphate (R00617, EC 2.7.4.16). Catalysed by thiamine-monophosphate kinase: thiL (N4T19_13645).
Thiamin monophosphate => Thiamine. Thiamin monophosphate + H2O <=> Thiamine + Orthophosphate (R02135, EC 3.1.3.100). Catalysed by ribosome biogenesis GTPase / thiamine phosphate phosphatase: rsgA (N4T19_10985).
Thiamin diphosphate => Thiamin monophosphate. Thiamin diphosphate + H2O <=> Thiamin monophosphate + Orthophosphate (R00615, EC 3.6.1.-). Catalysed by ribosome biogenesis GTPase / thiamine phosphate phosphatase: rsgA.
Thiamin diphosphate => Thiamin triphosphate. Thiamin diphosphate + ADP <=> Thiamin triphosphate + AMP (R11319, EC 2.7.4.3). Catalysed by adenylate kinase: adk (N4T19_02880).
Thiamine => 4-Amino-5-hydroxymethyl-2-methylpyrimidine + 5-(2-Hydroxyethyl)-4-methylthiazole. Thiamine + H2O <=> 4-Amino-5-hydroxymethyl-2-methylpyrimidine + 5-(2-Hydroxyethyl)-4-methylthiazole + H+ (R02133, EC 3.5.99.2). Catalysed by thiaminase (transcriptional activator TenA): tenA (N4T19_08700).
4-Amino-5-aminomethyl-2-methylpyrimidine => 4-Amino-5-hydroxymethyl-2-methylpyrimidine. 4-Amino-5-aminomethyl-2-methylpyrimidine + H2O <=> 4-Amino-5-hydroxymethyl-2-methylpyrimidine + Ammonia (R09993, EC 3.5.99.2). Catalysed by thiaminase (transcriptional activator TenA): tenA.
D-Glyceraldehyde 3-phosphate + Pyruvate => 1-Deoxy-D-xylulose 5-phosphate. Pyruvate + D-Glyceraldehyde 3-phosphate <=> 1-Deoxy-D-xylulose 5-phosphate + CO2 (R05636, EC 2.2.1.7). Catalysed by 1-deoxy-D-xylulose-5-phosphate synthase: dxs (N4T19_08470).
